AGORA2 Lactobacillus sanfranciscensis DSM 20451: Lysine metabolism
Organism: Lactobacillus sanfranciscensis DSM 20451
4 reactions and 3 genes.
Reactions are grouped by the subsystem they have in other AGORA2 strains.

- H2O + N6-Acetyl-LL-2,6-diaminoheptanedioate <=> LL-2,6-Diaminoheptanedioate + Acetate in the cytoplasm. N-acetyl-L,L-diaminopimelate deacetylase (EC 3.5.1.47), encoded by FD36_RS05195.
- LL-2,6-Diaminoheptanedioate <=> meso-2,6-Diaminoheptanedioate in the cytoplasm. diaminopimelate epimerase (EC 5.1.1.7), encoded by FD36_RS05215.
- meso-2,6-Diaminoheptanedioate + H+ => CO2 + L-lysine in the cytoplasm. diaminopimelate decarboxylase (EC 4.1.1.20), encoded by FD36_RS05205.
- L-2-Amino-6-oxopimelate => H2O + H+ + 2,3,4,5-Tetrahydrodipicolinate in the cytoplasm. L-2-Amino-6-oxopimelate conversion to 2,3,4,5-Tetrahydrodipicolinate (spontaneous), no gene assigned.